Photosynthesis > photophosphorylation > chlororespiration > NADH dehydrogenase-like (NDH) complex > electron donor-binding subcomplex E > component NdhV
Arabidopsis thaliana, MapMan bin assignment (PLAZA 5.0)

Identifier: 1.1.8.1.5.4
Parent bin: Photosynthesis > photophosphorylation > chlororespiration > NADH dehydrogenase-like (NDH) complex > electron donor-binding subcomplex E

Genes assigned to this bin (1):
- AT2G04039 (DUF2996 family protein)
